Thiamine diphosphate biosynthesis in Manganibacter manganicus

Class: Cofactor biosynthesis. Proteins placed by automatic annotation (unreviewed entries).

Sub-pathway: 4-methyl-5-(2-phosphoethyl)-thiazole from 5-(2-hydroxyethyl)-4-methylthiazole
Step 1 of 1: hydroxyethylthiazole kinase (EC 2.7.1.50). Genes: BFN67_16455 (A0A1V8RS99)
  5-(2-hydroxyethyl)-4-methylthiazole + ATP = 4-methyl-5-(2-phosphooxyethyl)-thiazole + ADP + H(+) [RHEA:24212]

Sub-pathway: thiamine phosphate from 4-amino-2-methyl-5-diphosphomethylpyrimidine and 4-methyl-5-(2-phosphoethyl)-thiazole
Step 1 of 1: thiamine phosphate synthase (EC 2.5.1.3). Genes: thiE (BFN67_16460, A0A1V8RSA1)
  2-(2-carboxy-4-methylthiazol-5-yl)ethyl phosphate + 4-amino-2-methyl-5-(diphosphooxymethyl)pyrimidine + 2 H(+) = thiamine phosphate + CO2 + diphosphate [RHEA:47848]
  2-[(2R,5Z)-2-carboxy-4-methylthiazol-5(2H)-ylidene]ethyl phosphate + 4-amino-2-methyl-5-(diphosphooxymethyl)pyrimidine + 2 H(+) = thiamine phosphate + CO2 + diphosphate [RHEA:47844]
  4-methyl-5-(2-phosphooxyethyl)-thiazole + 4-amino-2-methyl-5-(diphosphooxymethyl)pyrimidine + H(+) = thiamine phosphate + diphosphate [RHEA:22328]

Not placed at a step:
Other members. Genes: BFN67_16465 (A0A1V8RS57)
